Heme O biosynthesis in Mucilaginibacter rubeus

Class: Porphyrin-containing compound metabolism. Proteins placed by automatic annotation (unreviewed entries).

Sub-pathway: heme O from protoheme
Step 1 of 1: heme o synthase (EC 2.5.1.141). Genes: cyoE (DEO27_029555, A0A5C1I7G0)
  heme b + (2E,6E)-farnesyl diphosphate + H2O = Fe(II)-heme o + diphosphate [RHEA:28070]
